Organism: Chlamydomonas reinhardtii
Source: MapMan bin assignment (PLAZA 5.0)

Outer membrane TOM system (4):
CHLRE_12g534600v5, CHLRE_10g424450v5, CHLRE_10g437500v5, CHLRE_06g276001v5

Outer membrane SAM insertion system (2):
- CHLRE_06g308900v5 (uncharacterized protein)
- CHLRE_03g177900v5 (uncharacterized protein)

Inner membrane TIM system (7):
CHLRE_09g396363v5, CHLRE_09g405550v5, CHLRE_09g412300v5, CHLRE_10g434250v5, CHLRE_10g452650v5, CHLRE_12g505950v5, CHLRE_16g660800v5

Inner membrane TIM22 insertion system (4):
CHLRE_01g021050v5 CHLRE_01g033400v5 CHLRE_12g514900v5 CHLRE_16g650800v5

MapMan bin: Protein translocation > mitochondrion
Identifier: 23.2
Parent bin: Protein translocation
Child terms with annotated genes: Protein translocation > mitochondrion > outer mitochondrion membrane TOM translocation system (4); Protein translocation > mitochondrion > outer mitochondrion membrane SAM insertion system (2); Protein translocation > mitochondrion > inner mitochondrion membrane TIM translocation system (7); Protein translocation > mitochondrion > inner mitochondrion membrane TIM22 insertion system (4)
